DNA strand Elongation

Organism: Vigna angularis
Source: Plant Reactome R-VAN-9675823; GO: DNA strand elongation involved in DNA replication (GO:0006271)

Inferred computationally, by protein orthology, from the curated rice pathway; names of forms and residue numbers follow that pathway's proteins.

Part of: Synthesis of DNA
Contains the pathways:
- Lagging strand synthesis
- Leading strand synthesis

Participating genes (sub-pathways included) (16): LOC108321023, LOC108327869, LOC108329116, LOC108333860, LOC108335998, LOC108340513, LOC108341971, LOC108343886, LR48_Vigan01g108200, LR48_Vigan04g128200, LR48_Vigan04g174400, LR48_Vigan04g176700, LR48_Vigan05g077400, LR48_Vigan10g271700, LR48_Vigan1293s001100, LR48_Vigan233s000100